Organism: Citrus clementina. PlantSEED functional roles with their genes and reactions; genes were assigned by protein similarity to curated Arabidopsis enzymes.

Phenylalanine ammonia-lyase (EC 4.3.1.24)
  genes: Ciclev10029946m, Ciclev10030821m, Ciclev10027912m, Ciclev10027913m, Ciclev10011134m, Ciclev10011175m, Ciclev10010874m
  L-Phenylalanine <=> NH3 + (E)-Cinnamate
  L-Tyrosine => NH3 + 4-Coumarate
Trans-cinnamate 4-monooxygenase (EC 1.14.13.11)
  genes: Ciclev10000921m, Ciclev10008125m
  NADPH + O2 + H+ + (E)-Cinnamate => H2O + NADP + 4-Coumarate
4-coumarate--CoA ligase (EC 6.2.1.12)
  genes: Ciclev10025280m, Ciclev10007733m, Ciclev10019532m
  ATP + CoA + Ferulate <=> PPi + AMP + Feruloyl-CoA
  ATP + CoA + Caffeate <=> PPi + AMP + Caffeoyl-CoA
  ATP + CoA + 4-Coumarate <=> PPi + AMP + 4-Coumaroyl-CoA
  ATP + CoA + (E)-Cinnamate <=> PPi + AMP + Cinnamoyl-CoA
Chalcone synthase (EC 2.3.1.74)
  genes: Ciclev10015535m, Ciclev10003127m, Ciclev10001395m, Ciclev10001405m, Ciclev10030398m, Ciclev10001905m, Ciclev10025804m, Ciclev10001413m, Ciclev10030093m, Ciclev10025807m, Ciclev10028604m, Ciclev10028605m, Ciclev10005133m
  3 H+ + 3 Malonyl-CoA + 4-Coumaroyl-CoA => 4 CoA + 3 CO2 + Isosalipurpol
5-O-(4-coumaroyl)-D-quinate/shikimate 3'-hydroxylase (EC 1.14.13.36)
  genes: Ciclev10000848m, Ciclev10019813m, Ciclev10011520m
  NADPH + O2 + H+ + 4-Coumarate => H2O + NADP + Caffeate
  NADPH + O2 + H+ + p-Coumaroyl quinic acid => H2O + NADP + Chlorogenate
  NADPH + O2 + H+ + 4-Coumaroylshikimate => H2O + NADP + caffeoylshikimate
Caffeoyl-CoA O-methyltransferase (EC 2.1.1.104)
  genes: Ciclev10026344m, Ciclev10012561m, Ciclev10026347m, Ciclev10029158m, Ciclev10026731m, Ciclev10009342m, Ciclev10009335m, Ciclev10003764m
  S-Adenosyl-L-methionine + Caffeoyl-CoA <=> S-Adenosyl-homocysteine + H+ + Feruloyl-CoA
Tyramine N-feruloyltransferase (EC 2.3.1.110)
  genes: Ciclev10032618m
  Feruloyl-CoA + Tyramine <=> CoA + H+ + N-Feruloyltyramine
Extradiol ring-cleavage dioxygenase [caffealdehyde, other] (EC 1.13.-.-)
  genes: Ciclev10026119m, Ciclev10027116m, Ciclev10026292m
  O2 + L-Dopa => H+ + 4-(L-Alanin-3-yl)-2-hydroxy-cis,cis-muconate 6-semialdehyde
Flavonoid 3'-monooxygenase (EC 1.14.13.21)
  genes: Ciclev10018289m, Ciclev10025396m, Ciclev10026966m, Ciclev10008392m, Ciclev10025392m, Ciclev10025377m, Ciclev10019637m, Ciclev10031266m, Ciclev10025388m, Ciclev10025335m, Ciclev10025391m, Ciclev10025417m, Ciclev10025378m
  NADPH + O2 + H+ + Naringenin => H2O + NADP + Eriodictyol
  NADPH + O2 + H+ + Naringenin => H2O + NADP + Eriodictyol
Cinnamyl alcohol dehydrogenase/reductase (EC 1.1.1.195)
  genes: Ciclev10020847m, Ciclev10001618m, Ciclev10025939m, Ciclev10026415m, Ciclev10025755m, Ciclev10025933m, Ciclev10028651m, Ciclev10026185m
  NADP + Coniferol <=> NADPH + H+ + Ferulaldehyde
  NADPH + H+ + p-Coumaraldehyde <=> NADP + p-Coumaryl alcohol
  NADPH + H+ + Sinapaldehyde <=> NADP + Sinapyl alcohol
Cinnamoyl-CoA reductase (EC 1.2.1.44)
  genes: Ciclev10026012m, Ciclev10026007m
  NADPH + H+ + 4-Coumaroyl-CoA <=> NADP + CoA + p-Coumaraldehyde
  NADP + CoA + Ferulaldehyde <=> NADPH + H+ + Feruloyl-CoA
Coniferyl-alcohol and sinapyl-alcohol glucosyltransferase (EC 2.4.1.111)
  genes: Ciclev10025462m, Ciclev10027249m, Ciclev10025490m, Ciclev10008085m
  UDP-glucose + Dihydroconiferyl alcohol => UDP + H+ + dihydroconiferyl alcohol glucoside
  UDP-glucose + Sinapaldehyde => UDP + H+ + sinapaldehyde glucoside
  UDP-glucose + Ferulaldehyde => UDP + H+ + coniferaldehyde glucoside
  UDP-glucose + Sinapyl alcohol => UDP + H+ + Syringin
  UDP-glucose + Coniferol => UDP + H+ + Coniferin
Shikimate O-hydroxycinnamoyltransferase (EC 2.3.1.133)
  genes: Ciclev10033907m, Ciclev10027308m, Ciclev10010857m, Ciclev10010833m, Ciclev10026670m, Ciclev10026558m, Ciclev10026791m, Ciclev10002415m
  Quinate + Caffeoyl-CoA <=> CoA + Chlorogenate
  4-Coumaroyl-CoA + Shikimate <=> CoA + 4-Coumaroylshikimate
  CoA + caffeoylshikimate <=> Caffeoyl-CoA + Shikimate
  CoA + p-Coumaroyl quinic acid => 4-Coumaroyl-CoA + Quinate
Peroxidase (EC 1.11.1.7)
  genes: Ciclev10008792m, Ciclev10005432m, Ciclev10001726m, Ciclev10027084m, Ciclev10001877m, Ciclev10017908m, Ciclev10006448m, Ciclev10010461m, Ciclev10015924m, Ciclev10007121m, Ciclev10026072m, Ciclev10023906m, Ciclev10003869m, Ciclev10015783m, Ciclev10008925m, Ciclev10030190m, Ciclev10026130m, Ciclev10026054m, Ciclev10017508m, Ciclev10020412m, Ciclev10016043m, Ciclev10015793m, Ciclev10015790m, Ciclev10018160m, Ciclev10026050m, Ciclev10015779m, Ciclev10024189m, Ciclev10021010m, Ciclev10001751m
  H2O2 + Phenolic-Donors <=> 2 H2O + 2 Phenoxyl-rad-of-phenolic-donors
Ferulate-5-hydroxylase (EC 1.14.13.-)
  genes: Ciclev10025382m, Ciclev10028122m
  NADPH + O2 + H+ + Ferulaldehyde => H2O + NADP + 5-Hydroxyconiferaldehyde
  NADPH + O2 + H+ + Ferulate => H2O + NADP + 5-Hydroxyferulate

PlantSEED subsystem: Lignin biosynthesis.
Class: Cell wall
MetaCyc pathways covered: coniferin metabolism; free phenylpropanoid acid biosynthesis; phenylpropanoid biosynthesis; monolignol glucosides biosynthesis